One subsystem of Path2Models BMID000000141663, a genome-scale metabolic model of Cronobacter turicensis (strain DSM 18703 / LMG 23827 / z3032): 1 reaction and 4 genes.
The model assigns no subsystems; reactions are grouped by the KEGG pathway of their KEGG reaction, so a group may be only a fragment of its pathway. Arrows are two-way because the pipeline did not curate directions.

- H(+) + malonyl-CoA(5-) + ADP + phosphate ⇌ acetyl-CoA(4-) + ATP + bicarbonate in the intracellular. Acetyl-CoA:carbon-dioxide ligase (ADP-forming) (EC 6.4.1.2), encoded by CTU_03320 or CTU_03330 or CTU_08130 or CTU_29440.

Subsystem: Tetracycline biosynthesis